Organism: Agarivorans albus MKT 106. Proteins placed by automatic annotation (unreviewed entries).

Member: anhydro-N-acetylmuramic acid kinase (EC 2.7.1.170). Genes: anmK (AALB_3860, R9PR46)
  1,6-anhydro-N-acetyl-beta-muramate + ATP + H2O = N-acetyl-D-muramate 6-phosphate + ADP + H(+) [RHEA:24952]

Pathway: 1,6-anhydro-N-acetylmuramate degradation (amino-sugar metabolism) in Agarivorans albus MKT 106.
